TRNA-queuosine biosynthesis in Solidesulfovibrio magneticus RS-1

Class: tRNA modification. Proteins placed by automatic annotation (unreviewed entries).

Member: preQ1 synthase (EC 1.7.1.13). Genes: queF (DMR_16860, C4XPJ6)
  7-aminomethyl-7-carbaguanine + 2 NADP(+) = 7-cyano-7-carbaguanine + 2 NADPH + 3 H(+) [RHEA:13409]
Member: S-adenosylmethionine:tRNA ribosyltransferase-isomerase (EC 2.4.99.17). Genes: queA (DMR_07400, C4XJ67)
  7-aminomethyl-7-carbaguanosine(34) in tRNA + S-adenosyl-L-methionine = epoxyqueuosine(34) in tRNA + adenine + L-methionine + 2 H(+) [RHEA:32155]
Member: epoxyqueuosine reductase (EC 1.17.99.6). Genes: queH (DMR_17040, C4XPL5)
  epoxyqueuosine(34) in tRNA + AH2 = queuosine(34) in tRNA + A + H2O [RHEA:32159]
